Organism: Vaccinium macrocarpon
Source: MapMan bin assignment (PLAZA 5.0)

Genes assigned to this bin (1):
- vmacro12735

MapMan bin: Chromatin organisation > post-translational histone modification > histone deacetylation > HD1 histone deacetylase family > class-I histone deacetylase activities > SNL-HDA19 histone deacetylase complex > associated component HDC1/Rxt3
Identifier: 12.3.2.1.1.2.5
Parent bin: Chromatin organisation > post-translational histone modification > histone deacetylation > HD1 histone deacetylase family > class-I histone deacetylase activities > SNL-HDA19 histone deacetylase complex
